Fatty acid synthesis in Lactobacillus vaccinostercus DSM 20634
Subsystem of AGORA2 Lactobacillus vaccinostercus DSM 20634, a genome-scale metabolic model of Lactobacillus vaccinostercus DSM 20634, version 2.01. It holds 102 reactions and 8 genes.
Reactions are grouped by the subsystem they have in other AGORA2 strains.

1. 2-methylpropionyl-ACPmalonyl-[acyl-carrier-protein] C-acyltransferase (decarboxylating), EC 2.3.1.41
   2-methylpropionyl-ACP,isobutyryl-ACP + H+ + Malonyl-[acyl-carrier protein] → 4-methyl-3-oxo-pentanoyl-ACP + acyl carrier protein + CO2  (cytoplasm)
   Genes: FC26_RS04625 and (FC26_RS04645 or FC26_RS10630)

2. 4-methyl-3-oxo-pentanoyl-ACPNADP+ oxidoreductase, EC 1.1.1.100
   4-methyl-3-oxo-pentanoyl-ACP + H+ + NADPH ⇌ 4-methyl-3-hydroxy-pentanoyl-ACP + NADP+  (cytoplasm)
   Genes: FC26_RS05505 or FC26_RS04630

3. 3-methylbutanoyl-ACPmalonyl-[acyl-carrier-protein] C-acyltransferase (decarboxylating), EC 2.3.1.41
   3-methylbutanoyl-ACP,isovaleryl-ACP + H+ + Malonyl-[acyl-carrier protein] → 5-methyl-3-oxo-hexanoyl-ACP + acyl carrier protein + CO2  (cytoplasm)
   Genes: FC26_RS04625 and (FC26_RS10630 or FC26_RS04645)

4. 5-methyl-3-oxo-hexanoyl-ACPNADP+ oxidoreductase, EC 1.1.1.100
   5-methyl-3-oxo-hexanoyl-ACP + H+ + NADPH ⇌ 5-methyl-3-hydroxy-hexanoyl-ACP + NADP+  (cytoplasm)
   Genes: FC26_RS04630 or FC26_RS05505

5. 5-methyl-3-hydroxy-hexanoyl-ACP hydro-lyase, EC 4.2.1.59
   5-methyl-3-hydroxy-hexanoyl-ACP → 5-methyl-trans-hex-2-enoyl-ACP + H2O  (cytoplasm)

6. 5-methyl-trans-hex-2-enoyl-ACPNAD+ oxidoreductase (A-specific), EC 1.3.1.9
   5-methyl-trans-hex-2-enoyl-ACP + H+ + NADH → 5-methyl-hexanoyl-ACP + NAD+  (cytoplasm)
   Genes: FC26_RS04595

7. 5-methyl-hexanoyl-ACPmalonyl-[acyl-carrier-protein] C-acyltransferase (decarboxylating), EC 2.3.1.41
   5-methyl-hexanoyl-ACP + H+ + Malonyl-[acyl-carrier protein] → 7-methyl-3-oxo-octanoyl-ACP + acyl carrier protein + CO2  (cytoplasm)
   Genes: FC26_RS04625 and (FC26_RS10630 or FC26_RS04645)

8. 7-methyl-3-oxo-octanoyl-ACPNADP+ oxidoreductase, EC 1.1.1.100
   7-methyl-3-oxo-octanoyl-ACP + H+ + NADPH ⇌ 7-methyl-3-hydroxy-octanoyl-ACP + NADP+  (cytoplasm)
   Genes: FC26_RS04630 or FC26_RS05505

9. 7-methyl-3-hydroxy-octanoyl-ACP hydro-lyase, EC 4.2.1.59
   7-methyl-3-hydroxy-octanoyl-ACP → 7-methyl-trans-oct-2-enoyl-ACP + H2O  (cytoplasm)

10. 7-methyl-trans-oct-2-enoyl-ACPNAD+ oxidoreductase (A-specific), EC 1.3.1.9
   7-methyl-trans-oct-2-enoyl-ACP + H+ + NADH → 7-methyl-octanoyl-ACP + NAD+  (cytoplasm)
   Genes: FC26_RS04595

11. 7-methyl-octanoyl-ACPmalonyl-[acyl-carrier-protein] C-acyltransferase (decarboxylating), EC 2.3.1.41
   7-methyl-octanoyl-ACP + H+ + Malonyl-[acyl-carrier protein] → 9-methyl-3-oxo-decanoyl-ACP + acyl carrier protein + CO2  (cytoplasm)
   Genes: (FC26_RS04645 or FC26_RS10630) and FC26_RS04625

12. 9-methyl-3-oxo-decanoyl-ACPNADP+ oxidoreductase, EC 1.1.1.100
   9-methyl-3-oxo-decanoyl-ACP + H+ + NADPH ⇌ 9-methyl-3-hydroxy-decanoyl-ACP + NADP+  (cytoplasm)
   Genes: FC26_RS04630 or FC26_RS05505

13. 9-methyl-3-hydroxy-decanoyl-ACP hydro-lyase, EC 4.2.1.59
   9-methyl-3-hydroxy-decanoyl-ACP → 9-methyl-trans-dec-2-enoyl-ACP + H2O  (cytoplasm)

14. 9-methyl-trans-dec-2-enoyl-ACPNAD+ oxidoreductase (A-specific), EC 1.3.1.9
   9-methyl-trans-dec-2-enoyl-ACP + H+ + NADH → 9-methyl-decanoyl-ACP + NAD+  (cytoplasm)
   Genes: FC26_RS04595

15. 9-methyl-decanoyl-ACPmalonyl-[acyl-carrier-protein] C-acyltransferase (decarboxylating), EC 2.3.1.41
   9-methyl-decanoyl-ACP + H+ + Malonyl-[acyl-carrier protein] → 11-methyl-3-oxo-dodecanoyl-ACP + acyl carrier protein + CO2  (cytoplasm)
   Genes: FC26_RS04625 and (FC26_RS10630 or FC26_RS04645)

16. 11-methyl-3-oxo-dodecanoyl-ACPNADP+ oxidoreductase, EC 1.1.1.100
   11-methyl-3-oxo-dodecanoyl-ACP + H+ + NADPH ⇌ 11-methyl-3-hydroxy-dodecanoyl-ACP + NADP+  (cytoplasm)
   Genes: FC26_RS05505 or FC26_RS04630

17. 11-methyl-3-hydroxy-dodecanoyl-ACP hydro-lyase, EC 4.2.1.59
   11-methyl-3-hydroxy-dodecanoyl-ACP → 11-methyl-trans-dodec-2-enoyl-ACP + H2O  (cytoplasm)

18. 11-methyl-trans-dodec-2-enoyl-ACPNAD+ oxidoreductase (A-specific), EC 1.3.1.9
   11-methyl-trans-dodec-2-enoyl-ACP + H+ + NADH → 11-methyl-dodecanoyl-ACP + NAD+  (cytoplasm)
   Genes: FC26_RS04595

19. 11-methyl-dodecanoyl-ACPmalonyl-[acyl-carrier-protein] C-acyltransferase (decarboxylating), EC 2.3.1.41
   11-methyl-dodecanoyl-ACP + H+ + Malonyl-[acyl-carrier protein] → 13-methyl-3-oxo-tetra-decanoyl-ACP + acyl carrier protein + CO2  (cytoplasm)
   Genes: (FC26_RS04645 or FC26_RS10630) and FC26_RS04625

20. 13-methyl-3-oxo-tetra-decanoyl-ACPNADP+ oxidoreductase, EC 1.1.1.100
   13-methyl-3-oxo-tetra-decanoyl-ACP + H+ + NADPH ⇌ 13-methyl-3-hydroxy-tetra-decanoyl-ACP + NADP+  (cytoplasm)
   Genes: FC26_RS04630 or FC26_RS05505

21. 13-methyl-3-hydroxy-tetra-decanoyl-ACP hydro-lyase, EC 4.2.1.59
   13-methyl-3-hydroxy-tetra-decanoyl-ACP → 13-methyl-trans-tetra-dec-2-enoyl-ACP + H2O  (cytoplasm)

22. 13-methyl-trans-tetra-dec-2-enoyl-ACPNAD+ oxidoreductase (A-specific), EC 1.3.1.9
   13-methyl-trans-tetra-dec-2-enoyl-ACP + H+ + NADH → 13-methyl-tetra-decanoyl-ACP + NAD+  (cytoplasm)
   Genes: FC26_RS04595

23. 13-methyl-tetra-decanoyl-ACPmalonyl-[acyl-carrier-protein] C-acyltransferase (decarboxylating), EC 2.3.1.41
   13-methyl-tetra-decanoyl-ACP + H+ + Malonyl-[acyl-carrier protein] → 15-methyl-3-oxo-hexa-decanoyl-ACP + acyl carrier protein + CO2  (cytoplasm)
   Genes: (FC26_RS04645 or FC26_RS10630) and FC26_RS04625

24. 15-methyl-3-oxo-hexa-decanoyl-ACPNADP+ oxidoreductase, EC 1.1.1.100
   15-methyl-3-oxo-hexa-decanoyl-ACP + H+ + NADPH ⇌ 15-methyl-3-hydroxy-hexa-decanoyl-ACP + NADP+  (cytoplasm)
   Genes: FC26_RS05505 or FC26_RS04630

25. 15-methyl-3-hydroxy-hexa-decanoyl-ACP hydro-lyase, EC 4.2.1.59
   15-methyl-3-hydroxy-hexa-decanoyl-ACP → 15-methyl-trans-hexa-dec-2-enoyl-ACP + H2O  (cytoplasm)

26. 15-methyl-trans-hexa-dec-2-enoyl-ACPNAD+ oxidoreductase (A-specific), EC 1.3.1.9
   15-methyl-trans-hexa-dec-2-enoyl-ACP + H+ + NADH → 15-methyl-hexa-decanoyl-ACP + NAD+  (cytoplasm)
   Genes: FC26_RS04595

27. 4-methyl-3-oxo-hexanoyl-ACPmalonyl-[acyl-carrier-protein] C-acyltransferase (decarboxylating), EC 2.3.1.41
   2-methylbutanoyl-ACP,2-methylbutyryl-ACP + H+ + Malonyl-[acyl-carrier protein] → 4-methyl-3-oxo-hexanoyl-ACP + acyl carrier protein + CO2  (cytoplasm)
   Genes: FC26_RS04625 and (FC26_RS04645 or FC26_RS10630)

28. 4-methyl-3-oxo-hexanoyl-ACPNADP+ oxidoreductase, EC 1.1.1.100
   4-methyl-3-oxo-hexanoyl-ACP + H+ + NADPH ⇌ 4-methyl-3-hydroxy-hexanoyl-ACP + NADP+  (cytoplasm)
   Genes: FC26_RS04630 or FC26_RS05505

29. 4-methyl-3-hydroxy-hexanoyl-ACP hydro-lyase, EC 4.2.1.59
   4-methyl-3-hydroxy-hexanoyl-ACP → 4-methyl-trans-hex-2-enoyl-ACP + H2O  (cytoplasm)

30. 4-methyl-trans-hex-2-enoyl-ACPNAD+ oxidoreductase (A-specific), EC 1.3.1.9
   4-methyl-trans-hex-2-enoyl-ACP + H+ + NADH → 4-methyl-hexanoyl-ACP + NAD+  (cytoplasm)
   Genes: FC26_RS04595

31. 4-methyl-hexanoyl-ACPmalonyl-[acyl-carrier-protein] C-acyltransferase (decarboxylating), EC 2.3.1.41
   4-methyl-hexanoyl-ACP + H+ + Malonyl-[acyl-carrier protein] → 6-methyl-3-oxo-octanoyl-ACP + acyl carrier protein + CO2  (cytoplasm)
   Genes: FC26_RS04625 and (FC26_RS04645 or FC26_RS10630)

32. 6-methyl-3-oxo-octanoyl-ACPNADP+ oxidoreductase, EC 1.1.1.100
   6-methyl-3-oxo-octanoyl-ACP + H+ + NADPH ⇌ 6-methyl-3-hydroxy-octanoyl-ACP + NADP+  (cytoplasm)
   Genes: FC26_RS04630 or FC26_RS05505

33. 6-methyl-3-hydroxy-octanoyl-ACP hydro-lyase, EC 4.2.1.59
   6-methyl-3-hydroxy-octanoyl-ACP → 6-methyl-trans-oct-2-enoyl-ACP + H2O  (cytoplasm)

34. 6-methyl-trans-oct-2-enoyl-ACPNAD+ oxidoreductase (A-specific), EC 1.3.1.9
   6-methyl-trans-oct-2-enoyl-ACP + H+ + NADH → 6-methyl-octanoyl-ACP + NAD+  (cytoplasm)
   Genes: FC26_RS04595

35. 6-methyl-octanoyl-ACPmalonyl-[acyl-carrier-protein] C-acyltransferase (decarboxylating), EC 2.3.1.41
   6-methyl-octanoyl-ACP + H+ + Malonyl-[acyl-carrier protein] → 8-methyl-3-oxo-decanoyl-ACP + acyl carrier protein + CO2  (cytoplasm)
   Genes: (FC26_RS10630 or FC26_RS04645) and FC26_RS04625

36. 8-methyl-3-oxo-decanoyl-ACPNADP+ oxidoreductase, EC 1.1.1.100
   8-methyl-3-oxo-decanoyl-ACP + H+ + NADPH ⇌ 8-methyl-3-hydroxy-decanoyl-ACP + NADP+  (cytoplasm)
   Genes: FC26_RS05505 or FC26_RS04630

37. 8-methyl-3-hydroxy-decanoyl-ACP hydro-lyase, EC 4.2.1.59
   8-methyl-3-hydroxy-decanoyl-ACP → 8-methyl-trans-dec-2-enoyl-ACP + H2O  (cytoplasm)

38. 8-methyl-trans-dec-2-enoyl-ACPNAD+ oxidoreductase (A-specific), EC 1.3.1.9
   8-methyl-trans-dec-2-enoyl-ACP + H+ + NADH → 8-methyl-decanoyl-ACP + NAD+  (cytoplasm)
   Genes: FC26_RS04595

39. 8-methyl-decanoyl-ACPmalonyl-[acyl-carrier-protein] C-acyltransferase (decarboxylating), EC 2.3.1.41
   8-methyl-decanoyl-ACP + H+ + Malonyl-[acyl-carrier protein] → 10-methyl-3-oxo-dodecanoyl-ACP + acyl carrier protein + CO2  (cytoplasm)
   Genes: (FC26_RS10630 or FC26_RS04645) and FC26_RS04625

40. 10-methyl-3-oxo-dodecanoyl-ACPNADP+ oxidoreductase, EC 1.1.1.100
   10-methyl-3-oxo-dodecanoyl-ACP + H+ + NADPH ⇌ 10-methyl-3-hydroxy-dodecanoyl-ACP + NADP+  (cytoplasm)
   Genes: FC26_RS05505 or FC26_RS04630

41. 10-methyl-3-hydroxy-dodecanoyl-ACP hydro-lyase, EC 4.2.1.59
   10-methyl-3-hydroxy-dodecanoyl-ACP → 10-methyl-trans-dodec-2-enoyl-ACP + H2O  (cytoplasm)

42. 10-methyl-trans-dodec-2-enoyl-ACPNAD+ oxidoreductase (A-specific), EC 1.3.1.9
   10-methyl-trans-dodec-2-enoyl-ACP + H+ + NADH → 10-methyl-dodecanoyl-ACP + NAD+  (cytoplasm)
   Genes: FC26_RS04595

43. 10-methyl-dodecanoyl-ACPmalonyl-[acyl-carrier-protein] C-acyltransferase (decarboxylating), EC 2.3.1.41
   10-methyl-dodecanoyl-ACP + H+ + Malonyl-[acyl-carrier protein] → 12-methyl-3-oxo-tetra-decanoyl-ACP + acyl carrier protein + CO2  (cytoplasm)
   Genes: FC26_RS04625 and (FC26_RS10630 or FC26_RS04645)

44. 12-methyl-3-oxo-tetra-decanoyl-ACPNADP+ oxidoreductase, EC 1.1.1.100
   12-methyl-3-oxo-tetra-decanoyl-ACP + H+ + NADPH ⇌ 12-methyl-3-hydroxy-tetra-decanoyl-ACP + NADP+  (cytoplasm)
   Genes: FC26_RS04630 or FC26_RS05505

45. 12-methyl-3-hydroxy-tetra-decanoyl-ACP hydro-lyase, EC 4.2.1.59
   12-methyl-3-hydroxy-tetra-decanoyl-ACP → 12-methyl-trans-tetra-dec-2-enoyl-ACP + H2O  (cytoplasm)

46. 12-methyl-trans-tetra-dec-2-enoyl-ACPNAD+ oxidoreductase (A-specific), EC 1.3.1.9
   12-methyl-trans-tetra-dec-2-enoyl-ACP + H+ + NADH → 12-methyl-tetra-decanoyl-ACP + NAD+  (cytoplasm)
   Genes: FC26_RS04595

47. 12-methyl-tetra-decanoyl-ACPmalonyl-[acyl-carrier-protein] C-acyltransferase (decarboxylating), EC 2.3.1.41
   12-methyl-tetra-decanoyl-ACP + H+ + Malonyl-[acyl-carrier protein] → 14-methyl-3-oxo-hexa-decanoyl-ACP + acyl carrier protein + CO2  (cytoplasm)
   Genes: FC26_RS04625 and (FC26_RS10630 or FC26_RS04645)

48. 14-methyl-3-oxo-hexa-decanoyl-ACPNADP+ oxidoreductase, EC 1.1.1.100
   14-methyl-3-oxo-hexa-decanoyl-ACP + H+ + NADPH ⇌ 14-methyl-3-hydroxy-hexa-decanoyl-ACP + NADP+  (cytoplasm)
   Genes: FC26_RS04630 or FC26_RS05505

49. 14-methyl-3-hydroxy-hexa-decanoyl-ACP hydro-lyase, EC 4.2.1.59
   14-methyl-3-hydroxy-hexa-decanoyl-ACP → 14-methyl-trans-hexa-dec-2-enoyl-ACP + H2O  (cytoplasm)

50. 14-methyl-trans-hexa-dec-2-enoyl-ACPNAD+ oxidoreductase (A-specific), EC 1.3.1.9
   14-methyl-trans-hexa-dec-2-enoyl-ACP + H+ + NADH → 14-methyl-hexa-decanoyl-ACP + NAD+  (cytoplasm)
   Genes: FC26_RS04595

51. enoyl-[acyl-carrier-protein] reductase (NADH) (n-C10:0), EC 1.3.1.9
   H+ + NADH + trans-Dec-2-enoyl-[acyl-carrier protein] → Decanoyl-ACP (n-C10:0ACP) + NAD+  (cytoplasm)
   Genes: FC26_RS04595

52. 3-oxoacyl-[acyl-carrier-protein] synthase (n-C12:0), EC 2.3.1.41
   Decanoyl-ACP (n-C10:0ACP) + H+ + Malonyl-[acyl-carrier protein] → 3-Oxododecanoyl-[acyl-carrier protein] + acyl carrier protein + CO2  (cytoplasm)
   Genes: (FC26_RS04645 or FC26_RS10630) and FC26_RS04625

53. 3-oxoacyl-[acyl-carrier-protein] reductase (n-C12:0), EC 1.1.1.100
   3-Oxododecanoyl-[acyl-carrier protein] + H+ + NADPH ⇌ (R)-3-Hydroxydodecanoyl-[acyl-carrier protein] + NADP+  (cytoplasm)
   Genes: FC26_RS04630 or FC26_RS05505

54. 10-methyl-trans-undec-2-enoyl-ACPNAD+ oxidoreductase (A-specific), EC 1.3.1.9
   10-methyl-trans-undec-2-enoyl-ACP + H+ + NADH → 10-methyl-undecanoyl-ACP + NAD+  (cytoplasm)
   Genes: FC26_RS04595

55. 10-methyl-undecanoyl-ACPmalonyl-[acyl-carrier-protein] C-acyltransferase (decarboxylating), EC 2.3.1.41
   10-methyl-undecanoyl-ACP + H+ + Malonyl-[acyl-carrier protein] → 12-methyl-3-oxo-tridecanoyl-ACP + acyl carrier protein + CO2  (cytoplasm)
   Genes: (FC26_RS04645 or FC26_RS10630) and FC26_RS04625

56. 12-methyl-3-oxo-tridecanoyl-ACPNADP+ oxidoreductase, EC 1.1.1.100
   12-methyl-3-oxo-tridecanoyl-ACP + H+ + NADPH ⇌ 12-methyl-3-hydroxy-tridecanoyl-ACP + NADP+  (cytoplasm)
   Genes: FC26_RS04630 or FC26_RS05505

57. enoyl-[acyl-carrier-protein] reductase (NADH) (n-C12:0), EC 1.3.1.9
   H+ + NADH + trans-Dodec-2-enoyl-[acyl-carrier protein] → Dodecanoyl-ACP (n-C12:0ACP) + NAD+  (cytoplasm)
   Genes: FC26_RS04595

58. 3-oxoacyl-[acyl-carrier-protein] synthase (n-C14:0), EC 2.3.1.41
   Dodecanoyl-ACP (n-C12:0ACP) + H+ + Malonyl-[acyl-carrier protein] → 3-Oxotetradecanoyl-[acyl-carrier protein] + acyl carrier protein + CO2  (cytoplasm)
   Genes: (FC26_RS04645 or FC26_RS10630) and FC26_RS04625

59. 3-oxoacyl-[acyl-carrier-protein] reductase (n-C14:0), EC 1.1.1.100
   3-Oxotetradecanoyl-[acyl-carrier protein] + H+ + NADPH ⇌ (R)-3-Hydroxytetradecanoyl-[acyl-carrier protein] + NADP+  (cytoplasm)
   Genes: FC26_RS05505 or FC26_RS04630

60. 12-methyl-trans-tridec-2-enoyl-ACPNAD+ oxidoreductase (A-specific), EC 1.3.1.9
   12-methyl-trans-tridec-2-enoyl-ACP + H+ + NADH → 12-methyl-tridecanoyl-ACP + NAD+  (cytoplasm)
   Genes: FC26_RS04595

61. 12-methyl-tridecanoyl-ACPmalonyl-[acyl-carrier-protein] C-acyltransferase (decarboxylating), EC 2.3.1.41
   12-methyl-tridecanoyl-ACP + H+ + Malonyl-[acyl-carrier protein] → 14-methyl-3-oxo-pentadecanoyl-ACP + acyl carrier protein + CO2  (cytoplasm)
   Genes: FC26_RS04625 and (FC26_RS10630 or FC26_RS04645)

62. 14-methyl-3-oxo-pentadecanoyl-ACPNADP+ oxidoreductase, EC 1.1.1.100
   14-methyl-3-oxo-pentadecanoyl-ACP + H+ + NADPH ⇌ 14-methyl-3-hydroxy-pentadecanoyl-ACP + NADP+  (cytoplasm)
   Genes: FC26_RS05505 or FC26_RS04630

63. enoyl-[acyl-carrier-protein] reductase (NADH) (n-C14:0), EC 1.3.1.9
   H+ + NADH + trans-Tetradec-2-enoyl-[acyl-carrier protein] → Myristoyl-ACP (n-C14:0ACP) + NAD+  (cytoplasm)
   Genes: FC26_RS04595

64. 3-oxoacyl-[acyl-carrier-protein] synthase (n-C16:0), EC 2.3.1.41
   H+ + Malonyl-[acyl-carrier protein] + Myristoyl-ACP (n-C14:0ACP) → 3-Oxohexadecanoyl-[acyl-carrier protein] + acyl carrier protein + CO2  (cytoplasm)
   Genes: FC26_RS04625 and (FC26_RS10630 or FC26_RS04645)

65. 3-oxoacyl-[acyl-carrier-protein] reductase (n-C16:0), EC 1.1.1.100
   3-Oxohexadecanoyl-[acyl-carrier protein] + H+ + NADPH ⇌ R-3-hydroxypalmitoyl-[acyl-carrier protein] + NADP+  (cytoplasm)
   Genes: FC26_RS05505 or FC26_RS04630

66. 14-methyl-trans-pentadec-2-enoyl-ACPNAD+ oxidoreductase (A-specific), EC 1.3.1.9
   14-methyl-trans-pentadec-2-enoyl-ACP + H+ + NADH → 14-methyl-pentadecanoyl-ACP + NAD+  (cytoplasm)
   Genes: FC26_RS04595

67. enoyl-[acyl-carrier-protein] reductase (NADH) (n-C16:0), EC 1.3.1.9
   H+ + NADH + trans-Hexadec-2-enoyl-[acyl-carrier protein] → NAD+ + Palmitoyl-ACP (n-C16:0ACP)  (cytoplasm)
   Genes: FC26_RS04595

68. 3-oxoacyl-[acyl-carrier-protein] synthase (n-C18:0), EC 2.3.1.41
   H+ + Malonyl-[acyl-carrier protein] + Palmitoyl-ACP (n-C16:0ACP) → 3-Oxooctadecanoyl-[acyl-carrier protein] + acyl carrier protein + CO2  (cytoplasm)
   Genes: FC26_RS04625 and (FC26_RS04645 or FC26_RS10630)

69. 3-oxoacyl-[acyl-carrier-protein] reductase (n-C18:0), EC 1.1.1.100
   3-Oxooctadecanoyl-[acyl-carrier protein] + H+ + NADPH ⇌ (R)-3-Hydroxyoctadecanoyl-[acyl-carrier protein] + NADP+  (cytoplasm)
   Genes: FC26_RS04630 or FC26_RS05505

70. enoyl-[acyl-carrier-protein] reductase (NADH) (n-C18:0), EC 1.3.1.9
   H+ + NADH + trans-octadec-2-enoyl-[acyl-carrier protein] → NAD+ + Octadecanoyl-ACP (n-C18:0ACP)  (cytoplasm)
   Genes: FC26_RS04595

71. enoyl-[acyl-carrier-protein] reductase (NADH) (n-C4:0), EC 1.3.1.9
   But-2-enoyl-[acyl-carrier protein] + H+ + NADH → Butyryl-ACP (n-C4:0ACP) + NAD+  (cytoplasm)
   Genes: FC26_RS04595

72. 3-oxoacyl-[acyl-carrier-protein] synthase (n-C6:0), EC 2.3.1.41
   Butyryl-ACP (n-C4:0ACP) + H+ + Malonyl-[acyl-carrier protein] → 3-Oxohexanoyl-[acyl-carrier protein] + acyl carrier protein + CO2  (cytoplasm)
   Genes: (FC26_RS10630 or FC26_RS04645) and FC26_RS04625

73. 3-oxoacyl-[acyl-carrier-protein] reductase (n-C6:0), EC 1.1.1.100
   3-Oxohexanoyl-[acyl-carrier protein] + H+ + NADPH ⇌ (R)-3-Hydroxyhexanoyl-[acyl-carrier protein] + NADP+  (cytoplasm)
   Genes: FC26_RS05505 or FC26_RS04630

74. 4-methyl-trans-pent-2-enoyl-ACPNAD+ oxidoreductase (A-specific), EC 1.3.1.9
   4-methyl-trans-pent-2-enoyl-ACP + H+ + NADH → 4-methyl-pentanoyl-ACP + NAD+  (cytoplasm)
   Genes: FC26_RS04595

75. 4-methyl-pentanoyl-ACPmalonyl-[acyl-carrier-protein] C-acyltransferase (decarboxylating), EC 2.3.1.41
   4-methyl-pentanoyl-ACP + H+ + Malonyl-[acyl-carrier protein] → 6-methyl-3-oxo-heptanoyl-ACP + acyl carrier protein + CO2  (cytoplasm)
   Genes: (FC26_RS10630 or FC26_RS04645) and FC26_RS04625

76. 6-methyl-3-oxo-heptanoyl-ACPNADP+ oxidoreductase, EC 1.1.1.100
   6-methyl-3-oxo-heptanoyl-ACP + H+ + NADPH ⇌ 6-methyl-3-hydroxy-heptanoyl-ACP + NADP+  (cytoplasm)
   Genes: FC26_RS04630 or FC26_RS05505

77. enoyl-[acyl-carrier-protein] reductase (NADH) (n-C6:0), EC 1.3.1.9
   H+ + NADH + trans-Hex-2-enoyl-[acyl-carrier protein] → Hexanoyl-ACP (n-C6:0ACP) + NAD+  (cytoplasm)
   Genes: FC26_RS04595

78. 3-oxoacyl-[acyl-carrier-protein] synthase (n-C8:0), EC 2.3.1.41
   H+ + Hexanoyl-ACP (n-C6:0ACP) + Malonyl-[acyl-carrier protein] → 3-Oxooctanoyl-[acyl-carrier protein] + acyl carrier protein + CO2  (cytoplasm)
   Genes: FC26_RS04625 and (FC26_RS10630 or FC26_RS04645)

79. 3-oxoacyl-[acyl-carrier-protein] reductase (n-C8:0), EC 1.1.1.100
   3-Oxooctanoyl-[acyl-carrier protein] + H+ + NADPH ⇌ (R)-3-Hydroxyoctanoyl-[acyl-carrier protein] + NADP+  (cytoplasm)
   Genes: FC26_RS05505 or FC26_RS04630

80. 6-methyl-trans-hept-2-enoyl-ACPNAD+ oxidoreductase (A-specific), EC 1.3.1.9
   6-methyl-trans-hept-2-enoyl-ACP + H+ + NADH → 6-methyl-heptanoyl-ACP + NAD+  (cytoplasm)
   Genes: FC26_RS04595

81. 6-methyl-heptanoyl-ACPmalonyl-[acyl-carrier-protein] C-acyltransferase (decarboxylating), EC 2.3.1.41
   6-methyl-heptanoyl-ACP + H+ + Malonyl-[acyl-carrier protein] → 8-methyl-3-oxo-nonanoyl-ACP + acyl carrier protein + CO2  (cytoplasm)
   Genes: FC26_RS04625 and (FC26_RS10630 or FC26_RS04645)

82. 8-methyl-3-oxo-nonanoyl-ACPNADP+ oxidoreductase, EC 1.1.1.100
   8-methyl-3-oxo-nonanoyl-ACP + H+ + NADPH ⇌ 8-methyl-3-hydroxy-nonanoyl-ACP + NADP+  (cytoplasm)
   Genes: FC26_RS05505 or FC26_RS04630

83. enoyl-[acyl-carrier-protein] reductase (NADH) (n-C8:0), EC 1.3.1.9
   H+ + NADH + trans-Oct-2-enoyl-[acyl-carrier protein] → NAD+ + Octanoyl-ACP (n-C8:0ACP)  (cytoplasm)
   Genes: FC26_RS04595

84. 3-oxoacyl-[acyl-carrier-protein] synthase (n-C10:0), EC 2.3.1.41
   H+ + Malonyl-[acyl-carrier protein] + Octanoyl-ACP (n-C8:0ACP) → 3-Oxodecanoyl-[acyl-carrier protein] + acyl carrier protein + CO2  (cytoplasm)
   Genes: FC26_RS04625 and (FC26_RS04645 or FC26_RS10630)

85. 3-oxoacyl-[acyl-carrier-protein] reductase (n-C10:0), EC 1.1.1.100
   3-Oxodecanoyl-[acyl-carrier protein] + H+ + NADPH ⇌ (R)-3-Hydroxydecanoyl-[acyl-carrier protein] + NADP+  (cytoplasm)
   Genes: FC26_RS05505 or FC26_RS04630

86. 8-methyl-trans-non-2-enoyl-ACPNAD+ oxidoreductase (A-specific), EC 1.3.1.9
   8-methyl-trans-non-2-enoyl-ACP + H+ + NADH → 8-methyl-nonanoyl-ACP + NAD+  (cytoplasm)
   Genes: FC26_RS04595

87. 8-methyl-nonanoyl-ACPmalonyl-[acyl-carrier-protein] C-acyltransferase (decarboxylating), EC 2.3.1.41
   8-methyl-nonanoyl-ACP + H+ + Malonyl-[acyl-carrier protein] → 10-methyl-3-oxo-undecanoyl-ACP + acyl carrier protein + CO2  (cytoplasm)
   Genes: FC26_RS04625 and (FC26_RS10630 or FC26_RS04645)

88. 10-methyl-3-oxo-undecanoyl-ACPNADP+ oxidoreductase, EC 1.1.1.100
   10-methyl-3-oxo-undecanoyl-ACP + H+ + NADPH ⇌ 10-methyl-3-hydroxy-undecanoyl-ACP + NADP+  (cytoplasm)
   Genes: FC26_RS05505 or FC26_RS04630

89. 3-hydroxyacyl-CoA ((R)-3-hydroxybutanoyl-CoA), EC 4.2.1.55
   (R)-3-hydroxybutanoyl-CoA(4-) ⇌ crotonoyl-CoA(4-) + H2O  (cytoplasm)
   Genes: FC26_RS02840

90. Fatty-Acid- Coenzyme A Ligase (Tetradecanoate), EC 6.2.1.3
   ATP + CoA + tetradecanoate (n-C14:0) → AMP + Diphosphate + Tetradecanoyl-CoA (n-C14:0CoA)  (cytoplasm)
   Genes: FC26_RS00340

91. C160 Fatty Acid Activation, EC 6.2.1.3
   ATP + CoA + Hexadecanoate (n-C16:0) → AMP + Palmitoyl-CoA (n-C16:0CoA) + Diphosphate  (cytoplasm)
   Genes: FC26_RS00340

92. Fatty-Acid- Coenzyme A Ligase (Hexadecenoate)
   ATP + CoA + Hexadecenoate (n-C16:1) ⇌ AMP + Hexadecenoyl-CoA (n-C16:1CoA) + Diphosphate  (cytoplasm)
   Genes: FC26_RS00340

93. C180 Fatty Acid Activation, EC 6.2.1.3
   ATP + CoA + octadecanoate (n-C18:0) → AMP + Diphosphate + Stearoyl-CoA (n-C18:0CoA)  (cytoplasm)
   Genes: FC26_RS00340

94. C181 Fatty Acid Activation, EC 6.2.1.3
   ATP + CoA + octadecenoate (n-C18:1) → AMP + Octadecenoyl-CoA (n-C18:1CoA) + Diphosphate  (cytoplasm)
   Genes: FC26_RS00340

95. fatty-acid--CoA ligase (ANTEISO15), EC 6.2.1.3
   ATP + CoA + Fatty acid (Anteiso-C15:0) ⇌ fa4coa,Anteiso-C15:0 CoA Anteisopentadecanoyl-CoA + AMP + Diphosphate  (cytoplasm)
   Genes: FC26_RS00340

96. fatty-acid--CoA ligase (ANTEISO17), EC 6.2.1.3
   ATP + CoA + Fatty acid (Anteiso-C17:0) ⇌ fa12coa,Anteiso-C17:0 CoA Anteisoheptadecanoyl-CoA + AMP + Diphosphate  (cytoplasm)
   Genes: FC26_RS00340

97. fatty-acid--CoA ligase (ISO14), EC 6.2.1.3
   ATP + CoA + Fatty acid (Iso-C14:0) ⇌ AMP + fa1coa,Iso-C14:0 CoA Isotetradecanoyl-CoA + Diphosphate  (cytoplasm)
   Genes: FC26_RS00340

98. fatty-acid--CoA ligase (ISO15), EC 6.2.1.3
   ATP + CoA + Fatty acid (Iso-C15:0) ⇌ AMP + fa3coa,Iso-C15:0 CoA Isopentadecanoyl-CoA + Diphosphate  (cytoplasm)
   Genes: FC26_RS00340

99. fatty-acid--CoA ligase (ISO16), EC 6.2.1.3
   ATP + CoA + Fatty acid (iso-C16:0) ⇌ AMP + fa6coa,Iso-C16:0 CoA Isohexadecanoyl-CoA + Diphosphate  (cytoplasm)
   Genes: FC26_RS00340

100. fatty-acid--CoA ligase (ISO17), EC 6.2.1.3
   ATP + CoA + Fatty acid (Iso-C17:0) ⇌ AMP + fa11coa, Iso-C17:0 CoA Isoheptadecanoyl-CoA + Diphosphate  (cytoplasm)
   Genes: FC26_RS00340

101. beta-ketoacyl-ACP synthase, EC 2.3.1.41
   Acetyl-ACP + H+ + Malonyl-[acyl-carrier protein] → acyl carrier protein + Acetoacetyl-ACP + CO2  (cytoplasm)
   Genes: (FC26_RS10630 or FC26_RS04645) and FC26_RS04625

102. 3-oxoacyl-[acyl-carrier-protein] reductase (n-C4:0), EC 1.1.1.100
   Acetoacetyl-ACP + H+ + NADPH ⇌ (3R)-3-Hydroxyacyl-[acyl-carrier protein] + NADP+  (cytoplasm)
   Genes: FC26_RS05505 or FC26_RS04630